# Cellular respiration > oxidative phosphorylation > NADH dehydrogenase complex > non-core modules > beta subcomplex > component NDUFB4

Organism: Ananas comosus
Source: MapMan bin assignment (PLAZA 5.0)

Genes assigned to this bin (1):
- LOC109717478 (uncharacterized LOC109717478)

Identifier: 2.4.1.4.2.4
Parent bin: Cellular respiration > oxidative phosphorylation > NADH dehydrogenase complex > non-core modules > beta subcomplex
